Biotin metabolism - Fibrella aestuarina
KEGG pathway fae00780
Organism: Fibrella aestuarina (Prokaryotes > Bacteria > Bacteroidota > Fibrella)
The steps and any description are KEGG's general ones. This genome's genes are matched to them by orthology.
Class: Metabolism > Metabolism of cofactors and vitamins

Biotin biosynthesis, pimeloyl-ACP/CoA => biotin (module M00123, complete in this genome)
1) Pimeloyl-[acyl-carrier protein] => 8-Amino-7-oxononanoate. Pimeloyl-[acyl-carrier protein] + L-Alanine <=> 8-Amino-7-oxononanoate + Acyl-carrier protein + CO2 (R10124, EC 2.3.1.47). Catalysed by 8-amino-7-oxononanoate synthase: FAES_0424, FAES_5102.
2) New starting compound: Pimeloyl-CoA => 8-Amino-7-oxononanoate. Pimeloyl-CoA + L-Alanine <=> 8-Amino-7-oxononanoate + CoA + CO2 (R03210, EC 2.3.1.47). Catalysed by 8-amino-7-oxononanoate synthase: FAES_0424, FAES_5102.
3) 8-Amino-7-oxononanoate => 7,8-Diaminononanoate. S-Adenosyl-L-methionine + 8-Amino-7-oxononanoate <=> S-Adenosyl-4-methylthio-2-oxobutanoate + 7,8-Diaminononanoate (R03231, EC 2.6.1.62). Catalysed by adenosylmethionine---8-amino-7-oxononanoate aminotransferase: FAES_0821.
4) 7,8-Diaminononanoate => Dethiobiotin. ATP + 7,8-Diaminononanoate + CO2 <=> ADP + Orthophosphate + Dethiobiotin (R03182, EC 6.3.3.3). Catalysed by dethiobiotin synthetase: FAES_0861.
5) Dethiobiotin => Biotin. Dethiobiotin + Sulfur donor + 2 S-Adenosyl-L-methionine + 2 e- + 2 H+ <=> Biotin + 2 L-Methionine + 2 5'-Deoxyadenosine (R01078, EC 2.8.1.6). Catalysed by biotin synthase: FAES_2009.

Pimeloyl-ACP biosynthesis, BioC-BioH pathway, malonyl-ACP => pimeloyl-ACP (module M00572, partly present)
1) Malonyl-[acyl-carrier protein] => Malonyl-[acp] methyl ester. Reaction R09543. No gene is listed for this step.
2) Malonyl-[acp] methyl ester => 3-Ketoglutaryl-[acp] methyl ester. Malonyl-[acp] methyl ester + Malonyl-[acyl-carrier protein] <=> 3-Ketoglutaryl-[acp] methyl ester + CO2 + Acyl-carrier protein (R10115, EC 2.3.1.179). Catalysed by 3-oxoacyl-[acyl-carrier-protein] synthase II: fabF (FAES_4931).
3) 3-Ketoglutaryl-[acp] methyl ester => 3-Hydroxyglutaryl-[acp] methyl ester. 3-Ketoglutaryl-[acp] methyl ester + NADPH + H+ <=> 3-Hydroxyglutaryl-[acp] methyl ester + NADP+ (R10116, EC 1.1.1.100). Catalysed by 3-oxoacyl-[acyl-carrier protein] reductase: FAES_0582, FAES_1907.
4) 3-Hydroxyglutaryl-[acp] methyl ester => Enoylglutaryl-[acp] methyl ester. Reaction R10117. No gene is listed for this step.
5) Enoylglutaryl-[acp] methyl ester => Glutaryl-[acp] methyl ester. Enoylglutaryl-[acp] methyl ester + NADPH + H+ <=> Glutaryl-[acp] methyl ester + NADP+ (R10118, EC 1.3.1.10). Catalysed by enoyl-[acyl-carrier protein] reductase I: FAES_1638.
6) Glutaryl-[acp] methyl ester => 3-Ketopimeloyl-[acp] methyl ester. Glutaryl-[acp] methyl ester + Malonyl-[acyl-carrier protein] <=> 3-Ketopimeloyl-[acp] methyl ester + CO2 + Acyl-carrier protein (R10119, EC 2.3.1.179). Catalysed by 3-oxoacyl-[acyl-carrier-protein] synthase II: fabF.
7) 3-Ketopimeloyl-[acp] methyl ester => 3-Hydroxypimeloyl-[acp] methyl ester. 3-Ketopimeloyl-[acp] methyl ester + NADPH + H+ <=> 3-Hydroxypimeloyl-[acp] methyl ester + NADP+ (R10120, EC 1.1.1.100). Catalysed by 3-oxoacyl-[acyl-carrier protein] reductase: FAES_0582, FAES_1907.
8) 3-Hydroxypimeloyl-[acp] methyl ester => Enoylpimeloyl-[acp] methyl ester. Reaction R10121. No gene is listed for this step.
9) Enoylpimeloyl-[acp] methyl ester => Pimeloyl-[acyl-carrier protein] methyl ester. Enoylpimeloyl-[acp] methyl ester + NADPH + H+ <=> Pimeloyl-[acyl-carrier protein] methyl ester + NADP+ (R10122, EC 1.3.1.10). Catalysed by enoyl-[acyl-carrier protein] reductase I: FAES_1638.
10) Pimeloyl-[acyl-carrier protein] methyl ester => Pimeloyl-[acyl-carrier protein]. Reaction R09725. No gene is listed for this step.

Further reactions
- 8-Amino-7-(carboxyamino)nonanoate => Dethiobiotin. 8-Amino-7-(carboxyamino)nonanoate + ATP <=> Dethiobiotin + ADP + Orthophosphate (R12934, EC 6.3.3.3). Catalysed by dethiobiotin synthetase: FAES_0861.
- Biotin => Biotinyl-5'-AMP. ATP + Biotin <=> Diphosphate + Biotinyl-5'-AMP (R01074, EC 6.3.4.15). Catalysed by BirA family transcriptional regulator, biotin operon repressor / biotin---[acetyl-CoA-carboxylase] ligase: birA (FAES_2868).
- Biotinyl-5'-AMP => Holo-[carboxylase]. Biotinyl-5'-AMP + Apo-[carboxylase] <=> AMP + Holo-[carboxylase] (R05145, EC 6.3.4.15). Catalysed by BirA family transcriptional regulator, biotin operon repressor / biotin---[acetyl-CoA-carboxylase] ligase: birA.

Modules complete in this genome
- Biotin biosynthesis, pimeloyl-ACP/CoA => biotin (M00123)
